One subsystem of EMBL GEMs Streptomyces radiopugnans CGMCC 4 3519, a genome-scale metabolic model of Streptomyces radiopugnans CGMCC 4 3519: 6 reactions and 3 genes.
The model file names no subsystems; reactions are grouped by the subsystem or pathway that their identifiers have in BiGG, VMH, KEGG or MetaCyc, so a group may be only a fragment of its pathway.

1. Alpha-glucuronidase, de-branching xylan
   H2O + Xylan (4 backbone units, 1 glcur side chain) <=> D-Glucuronate + Xylotetraose  (cytosol)

2. Exo-xylosidase
   3 H2O + Xylotetraose <=> 4 D-Xylose  (cytosol)
   Genes: WP_093654599.1 or WP_093662195.1

3. Exo-xylosidase
   2 H2O + Xylotriose <=> 3 D-Xylose  (cytosol)
   Genes: WP_093654599.1 or WP_093662195.1

4. Exo-xylosidase
   H2O + Xylobiose <=> 2 D-Xylose  (cytosol)
   Genes: WP_093654599.1 or WP_093662195.1

5. Xylanase (endo-acting) (extracellular)
   H2O + Xylan (12 backbone units, 3 glcur side chain) => Xylan (4 backbone units, 1 glcur side chain) + Xylan (8 backbone units, 2 glcur side chain)  (extracellular space)
   Genes: WP_093654603.1

6. Xylanase (endo-acting) (extracellular)
   H2O + Xylan (8 backbone units, 2 glcur side chain) => 2 Xylan (4 backbone units, 1 glcur side chain)  (extracellular space)
   Genes: WP_093654603.1

Genes: WP_093654603.1, WP_093654599.1, WP_093662195.1

Subsystem: Xylan Metabolism